Pathway: Pinene, camphor and geraniol degradation - Arcobacter acticola
KEGG pathway paco00907
Organism: Arcobacter acticola (Prokaryotes > Bacteria > Campylobacterota > Arcobacter)
Genes are placed on KEGG's reference pathway by orthology. The organism may not use every step.
Class: Metabolism > Metabolism of terpenoids and polyketides

Reactions
7-Methyl-3-oxo-6-octenoyl-CoA => 5-Methylhex-4-enoyl-CoA. 7-Methyl-3-oxo-6-octenoyl-CoA + CoA <=> 5-Methylhex-4-enoyl-CoA + Acetyl-CoA (R08091, EC 2.3.1.16). Catalysed by acetyl-CoA acyltransferase: fadI (AACT_1927).
(2E)-5-Methylhexa-2,4-dienoyl-CoA => 3-Hydroxy-5-methylhex-4-enoyl-CoA. (2E)-5-Methylhexa-2,4-dienoyl-CoA + H2O <=> 3-Hydroxy-5-methylhex-4-enoyl-CoA (R08093, EC 4.2.1.17). Catalysed by 3-hydroxyacyl-CoA dehydrogenase / enoyl-CoA hydratase / 3-hydroxybutyryl-CoA epimerase: fadJ (AACT_1928).
3-Hydroxy-5-methylhex-4-enoyl-CoA => 5-Methyl-3-oxo-4-hexenoyl-CoA. 3-Hydroxy-5-methylhex-4-enoyl-CoA + NAD+ <=> 5-Methyl-3-oxo-4-hexenoyl-CoA + NADH + H+ (R08094, EC 1.1.1.35). Catalysed by 3-hydroxyacyl-CoA dehydrogenase / enoyl-CoA hydratase / 3-hydroxybutyryl-CoA epimerase: fadJ.
5-Methyl-3-oxo-4-hexenoyl-CoA => 3-Methylcrotonyl-CoA. 5-Methyl-3-oxo-4-hexenoyl-CoA + CoA <=> 3-Methylcrotonyl-CoA + Acetyl-CoA (R08095, EC 2.3.1.16). Catalysed by acetyl-CoA acyltransferase: fadI.
cis-2-Methyl-5-isopropylhexa-2,5-dienoyl-CoA => 3-Hydroxy-2,6-dimethyl-5-methylene-heptanoyl-CoA. cis-2-Methyl-5-isopropylhexa-2,5-dienoyl-CoA + H2O <=> 3-Hydroxy-2,6-dimethyl-5-methylene-heptanoyl-CoA (R06411, EC 4.2.1.17). Catalysed by 3-hydroxyacyl-CoA dehydrogenase / enoyl-CoA hydratase / 3-hydroxybutyryl-CoA epimerase: fadJ.
trans-2-Methyl-5-isopropylhexa-2,5-dienoyl-CoA => 3-Hydroxy-2,6-dimethyl-5-methylene-heptanoyl-CoA. trans-2-Methyl-5-isopropylhexa-2,5-dienoyl-CoA + H2O <=> 3-Hydroxy-2,6-dimethyl-5-methylene-heptanoyl-CoA (R06412, EC 4.2.1.17). Catalysed by 3-hydroxyacyl-CoA dehydrogenase / enoyl-CoA hydratase / 3-hydroxybutyryl-CoA epimerase: fadJ.
